Gut microbiome atlas model msp_0739c: Taurine and hypotaurine metabolism
Organism: Prevotella timonensis (metagenomic species pangenome msp_0739c)
3 reactions.
The model file names no subsystems; reactions are grouped by the subsystem or pathway that their identifiers have in BiGG, VMH, KEGG or MetaCyc, so a group may be only a fragment of its pathway.

- Phosphate + Acetyl-CoA + H+ ⇌ CoA + Acetylphosphate in the cytosol. Acetyl-CoA:orthophosphate acetyltransferase (EC 2.3.1.8), no gene assigned.
- ADP + Acetylphosphate → ATP + Acetate + H+ in the cytosol. ATP:acetate phosphotransferase (EC 2.7.2.1, 2.7.2.15), no gene assigned.
- H2O + NAD + 3-Sulfinoalanine → NADH + H+ + L-Cysteate in the cytosol. rxn01758, no gene assigned.